# Cell cycle organisation > mitosis and meiosis > meiotic recombination > meiotic initiation > chromosome axis protein (ASY4)

Organism: Anthoceros agrestis
Source: MapMan bin assignment (PLAZA 5.0)

Genes assigned to this bin (1):
- AagrBONN_evm.TU.Sc2ySwM_228.202

Identifier: 13.3.5.1.6
Parent bin: Cell cycle organisation > mitosis and meiosis > meiotic recombination > meiotic initiation
